Type VI secretion system in Candidatus Thiodiazotropha CDECU1

Genome GCF_963455295.1 (Gammaproteobacteria); 16 of 25 orthologous groups present.

- TssA, Type VI secretion system cap component TssA/VasJ/EvfE, contains ImpA_N domain (COG3515): R2K28_RS10540 (WP_316364277.1, 340 aa)
- TssB, Type VI secretion system sheath component TssB/VipA/Hcp2 (COG3516): R2K28_RS10535 (WP_316364276.1, 470 aa), R2K28_RS10545 (WP_316364278.1, 177 aa)
- TssC, Type VI secretion system sheath component TssC/VipB (COG3517): R2K28_RS10535 (WP_316364276.1, 470 aa), R2K28_RS10550 (WP_316364279.1, 499 aa)
- TssD, Type VI secretion system tube protein TssD/Hcp (COG3157): R2K28_RS10555 (WP_316364280.1, 162 aa)
- TssE, Type VI secretion system baseplate component TssE (COG3518): R2K28_RS10565 (WP_116445325.1, 171 aa)
- TssF, Type VI secretion system baseplate component TssF/VasA (COG3519): R2K28_RS10570 (WP_316364282.1, 623 aa)
- TssG, Type VI secretion system baseplate component TssG (COG3520): R2K28_RS10575 (WP_316364283.1, 346 aa)
- TssI, Type VI secretion system spike component VgrG/TssI (COG3501): R2K28_RS10530 (WP_316364275.1, 730 aa)
- TssJ, Type VI secretion system outer membrane lipoprotein TssJ/VasD/EvfM/SciN (COG3521): R2K28_RS10590 (WP_116447304.1, 154 aa)
- TssK, Type VI secretion system baseplate component TssK/ImpJ/VasE (COG3522): R2K28_RS10595 (WP_316364287.1, 432 aa)
- TssL, Type VI secretion system membrane component TssL/VasF/DotU (COG3455): R2K28_RS10600 (WP_316364289.1, 440 aa)
- TssM, Type VI secretion system membrane component TssM/ImcF/VasK (COG3523): R2K28_RS10605 (WP_316364290.1, 1189 aa)
- Fha1, Type VI secretion system component, contains N-terminal FHA domain (COG3456): R2K28_RS10585 (WP_316364285.1, 503 aa)
- PAAR, Type VI secretion system tip component, contains N-terminal Pro-Ala-Ala-Arg (PAAR) domain (COG4104): R2K28_RS10525 (WP_316364274.1, 342 aa)
- TagF, Type VI secretion system regulator TagF/ImpM/SciT (COG3913): R2K28_RS10610 (WP_316364292.1, 266 aa)
- TagJ, Type VI secretion system component TagJ/ImpE (COG4455): R2K28_RS10560 (WP_316364281.1, 270 aa)
Not found in this genome: TssN (COG6047), TssO (COG6048), TagO (COG6040), Tai4 (COG6045), Tsi6 (COG6042), Tsi6 (COG6043), TsiV (COG6046), Tae4 (COG6044), VasL (COG6041)
